Alternate Carbon Metabolism in Pantoea conspicua
Subsystem of Pantoea_conspicua (RamanLab/Metabolic-Modelling-of-the-ISS-Microbiome), a genome-scale metabolic model of Pantoea conspicua. It holds 9 reactions and 11 genes.
The model file names no subsystems; reactions are grouped by the subsystem or pathway that their identifiers have in BiGG, VMH, KEGG or MetaCyc, so a group may be only a fragment of its pathway.

reaction | equation | compartment | EC | gene rule | PMID
rxn00816_c0: Lactose galactohydrolase | H2O + LACT <-> D-Glucose + Galactose | cytosol | 3.2.1.108, 3.2.1.23 | HA41_RS16565 and HA41_RS11225 | -
rxn00223_c0: D-glucose aldose-ketose-isomerase | D-Glucose <-> D-Fructose | cytosol | 5.3.1.5 | HA41_RS04815 | -
rxn08129_c0: Amylomaltase (maltohexaose) | Maltose + Maltohexaose <-> D-Glucose + Maltoheptaose | cytosol | 2.4.1.25 | HA41_RS00930 | -
rxn08943_c0: Maltodextrin phosphorylase (maltoheptaose) | Phosphate + Maltoheptaose <-> Glucose-1-phosphate + Maltohexaose | cytosol | - | HA41_RS07315 | -
rxn08941_c0: Maltodextrin phosphorylase (maltopentaose) | Phosphate + Maltopentaose <-> Glucose-1-phosphate + Maltotetraose | cytosol | - | HA41_RS07315 | -
rxn08942_c0: Maltodextrin phosphorylase (maltohexaose) | Phosphate + Maltohexaose <-> Glucose-1-phosphate + Maltopentaose | cytosol | - | HA41_RS07315 | -
rxn00546_c0: D-Mannitol-1-phosphate:NAD+ 5-oxidoreductase | NAD + D-mannitol-1-phosphate <-> NADH + H+ + D-fructose-6-phosphate | cytosol | 1.1.1.17 | HA41_RS05200 | -
rxn00559_c0: D-mannose-6-phosphate aldose-ketose-isomerase | D-mannose-6-phosphate <-> D-fructose-6-phosphate | cytosol | 5.3.1.8 | (HA41_RS17705 and HA41_RS15650) or HA41_RS01260 | -
rxn08025_c0: Arbutin 6-phosphate glucohydrolase | H2O + Arbutin-6P <-> D-glucose-6-phosphate + Quinol | cytosol | 3.2.1.86 | HA41_RS18250 and HA41_RS10025 | -